Lipoprotein biosynthesis (signal peptide cleavage) in Cobetia crustatorum

Class: Protein modification. Proteins placed by automatic annotation (unreviewed entries).

Other members. Genes: lspA (FQP86_16065, A0A558HEZ5)
